Predicted complex EIPR1-GINS2-VPS50-VPS51 and others
Organism: Homo sapiens
Complex Portal accession: CPX-18915

Components:
1. EIPR1 (EARP and GARP complex-interacting protein 1, UniProt Q53HC9)
2. VPS53 (Vacuolar protein sorting-associated protein 53 homolog, UniProt Q5VIR6)
3. VPS52 (Vacuolar protein sorting-associated protein 52 homolog, UniProt Q8N1B4)
4. VPS50 (Syndetin, UniProt Q96JG6)
5. VPS54 (Vacuolar protein sorting-associated protein 54, UniProt Q9P1Q0)
6. VPS51 (Vacuolar protein sorting-associated protein 51 homolog, UniProt Q9UID3)
7. GINS2 (DNA replication complex GINS protein PSF2, UniProt Q9Y248)

hu.MAP: huMAP3_03896.1
Evidence: machine learning method evidence used in automatic assertion (ECO:0008004)